Organism: Chondrus crispus
Source: MapMan bin assignment (Mercator4 X4, Ensembl Plants 39)

Genes assigned to this bin (1):
- CHC_T00004299001 (hypothetical protein)

MapMan bin: Protein translocation > peroxisome > importomer translocation system > receptor monoubiquitination system > Pex4 component
Identifier: 23.4.1.3.1
Parent bin: Protein translocation > peroxisome > importomer translocation system > receptor monoubiquitination system
